Fatty acid biosynthesis in Campylobacter pinnipediorum subsp. caledonicus

Class: Lipid metabolism. Proteins placed by automatic annotation (unreviewed entries).

Member: enoyl-[acyl-carrier-protein] reductase (NADH) (EC 1.3.1.9). Genes: fabI (CPIN18021_0701, A0A1S6U766)
  a 2,3-saturated acyl-[ACP] + NAD(+) = a (2E)-enoyl-[ACP] + NADH + H(+) [RHEA:10240]
Member: beta-ketoacyl-[acyl-carrier-protein] synthase III (EC 2.3.1.180). Genes: fabH (CPIN18021_0411, A0A1S6U670)
  malonyl-[ACP] + acetyl-CoA + H(+) = 3-oxobutanoyl-[ACP] + CO2 + CoA [RHEA:12080]
Member: 3-oxoacyl-[acyl-carrier-protein] reductase (EC 1.1.1.100). Genes: fabG (CPIN18021_0148, A0A1S6U5N8)
  a (3R)-hydroxyacyl-[ACP] + NADP(+) = a 3-oxoacyl-[ACP] + NADPH + H(+) [RHEA:17397]
Member: beta-ketoacyl-[acyl-carrier-protein] synthase I (EC 2.3.1.41); beta-ketoacyl-[acyl-carrier-protein] synthase II (EC 2.3.1.179). Genes: fabF (CPIN18021_0146, A0A1S6U6C6)
  a fatty acyl-[ACP] + malonyl-[ACP] + H(+) = a 3-oxoacyl-[ACP] + holo-[ACP] + CO2 [RHEA:22836]
  (9Z)-hexadecenoyl-[ACP] + malonyl-[ACP] + H(+) = 3-oxo-(11Z)-octadecenoyl-[ACP] + holo-[ACP] + CO2 [RHEA:55040]
Other members. Genes: acpP (CPIN18021_0147, A0A1S6U5G0), accB (CPIN18021_0090, A0A1S6U5I3)
